Gut microbiome atlas model msp_1078: Fructose and mannose metabolism
Organism: unclassified Clostridiales 6 (metagenomic species pangenome msp_1078)
8 reactions.
The model file names no subsystems; reactions are grouped by the subsystem or pathway that their identifiers have in BiGG, VMH, KEGG or MetaCyc, so a group may be only a fragment of its pathway.

1. D-Glucitol:NAD+ 2-oxidoreductase (rxn00634), EC 1.1.1.14, 1.1.1.15
   NAD + Sorbitol <=> NADH + H+ + D-Fructose  (cytosol)

2. ATP:D-glucose 6-phosphotransferase (rxn00975), EC 2.7.1.1, 2.7.1.7
   ATP + D-Mannose => ADP + D-mannose-6-phosphate  (cytosol)

3. D-Mannose 6-phosphate 1,6-phosphomutase (rxn01329), EC 5.4.2.8
   D-mannose-6-phosphate <=> D-Mannose1-phosphate  (cytosol)

4. GTP:alpha-D-mannose-1-phosphate guanylyltransferase (rxn00641), EC 2.7.7.13
   GTP + D-Mannose1-phosphate <=> PPi + GDP-mannose  (cytosol)

5. L-Fuculose-1-phosphate lactaldehyde-lyase (rxn01620), EC 4.1.2.17
   L-Fuculose1-phosphate <=> Glycerone-phosphate + L-Lactaldehyde  (cytosol)

6. D-Fructose 1-phosphate D-glyceraldehyde-3-phosphate-lyase (rxn01870), EC 4.1.2.13
   D-fructose-1-phosphate => Glycerone-phosphate + D-Glyceraldehyde  (cytosol)

7. ATP:L-rhamnulose 1-phosphotransferase (rxn02161), EC 2.7.1.5
   ATP + L-Rhamnulose <=> ADP + L-Rhamnulose 1-phosphate  (cytosol)

8. L-Rhamnofuranose:NAD+ 1-oxidoreductase (rxn02770), EC 1.1.1.173
   NAD + L-Rhamnofuranose <=> NADH + H+ + L-Rhamno-1,4-lactone  (cytosol)